Vitamin B6 metabolism - Sulfurisphaera tokodaii
KEGG pathway sto00750
Organism: Sulfurisphaera tokodaii (Prokaryotes > Archaea > Thermoproteota > Sulfurisphaera)
Derived from the reference map by orthology, which does not show that the pathway is active here.
Class: Metabolism > Metabolism of cofactors and vitamins

[Reactions]
D-Ribose 5-phosphate + D-Glyceraldehyde 3-phosphate + L-Glutamine => Pyridoxal phosphate. D-Ribose 5-phosphate + D-Glyceraldehyde 3-phosphate + L-Glutamine <=> Pyridoxal phosphate + L-Glutamate + 3 H2O + Orthophosphate (R10089, EC 4.3.3.6). Catalysed by pyridoxal 5'-phosphate synthase pdxS subunit: pdxS (STK_14410); pyridoxal 5'-phosphate synthase pdxT subunit: pdxT (STK_14420).
O-Phospho-4-hydroxy-L-threonine => 4-Hydroxy-L-threonine. O-Phospho-4-hydroxy-L-threonine + H2O <=> 4-Hydroxy-L-threonine + Orthophosphate (R05086, EC 4.2.3.1). Catalysed by threonine synthase: STK_09600, thrC (STK_12400).

[Modules complete in this genome]
Pyridoxal phosphate biosynthesis, R5P + glyceraldehyde-3P + glutamine => pyridoxal-P (M00916)
